UDP-alpha-D-glucuronate biosynthesis in Acidihalobacter prosperus

Class: Nucleotide-sugar biosynthesis. Proteins placed by automatic annotation (unreviewed entries).

Sub-pathway: UDP-alpha-D-glucuronate from UDP-alpha-D-glucose
Step 1 of 1: UDP-glucose 6-dehydrogenase (EC 1.1.1.22). Genes: Thpro_021087 (A0A1A6C643), Thpro_020258 (A0A1A6C7K5), Thpro_020256 (A0A1A6C7L3)
  UDP-alpha-D-glucose + 2 NAD(+) + H2O = UDP-alpha-D-glucuronate + 2 NADH + 3 H(+) [RHEA:23596]
